Gut microbiome atlas model msp_1929: Amino sugar and nucleotide sugar metabolism
Organism: unclassified ML615J-28 Tenericutes (metagenomic species pangenome msp_1929)
16 reactions.
The model file names no subsystems; reactions are grouped by the subsystem or pathway that their identifiers have in BiGG, VMH, KEGG or MetaCyc, so a group may be only a fragment of its pathway.

reaction | equation | compartment | EC | gene rule | PMID
rxn00016: Hexosaminidase | H2O + Chitobiose → 2 N-Acetyl-D-glucosamine | cytosol | 3.2.1.52 | - | -
rxn00892: ATP:N-acetyl-D-glucosamine 6-phosphotransferase | ATP + N-Acetyl-D-glucosamine → ADP + N-Acetyl-D-glucosamine 6-phosphate | cytosol | 2.7.1.59 | - | -
rxn01484: N-Acetyl-D-glucosamine-6-phosphate amidohydrolase | H2O + N-Acetyl-D-glucosamine 6-phosphate → Acetate + D-Glucosamine phosphate | cytosol | 3.5.1.25 | - | -
rxn00552: D-Glucosamine-6-phosphate ketol-isomerase(deaminating) | H2O + D-Glucosamine phosphate ⇌ NH3 + D-fructose-6-phosphate | cytosol | 3.5.99.6 | - | -
rxn01485: D-Glucosamine 1-phosphate 1,6-phosphomutase | D-Glucosamine1-phosphate ⇌ D-Glucosamine phosphate | cytosol | 5.4.2.10, 5.4.2.2 | - | -
rxn01439: ATP:D-glucosamine phosphotransferase | ATP + GLUM → ADP + D-Glucosamine phosphate | cytosol | 2.7.1.1, 2.7.1.8 | - | -
rxn03638: Acetyl-CoA:D-glucosamine-1-phosphate N-acetyltransferase | Acetyl-CoA + D-Glucosamine1-phosphate → CoA + H+ + N-Acetyl-D-glucosamine1-phosphate | cytosol | 2.3.1.157, 2.3.1.4 | - | -
rxn00293: UTP:N-acetyl-alpha-D-glucosamine-1-phosphate uridylyltransferase | UTP + N-Acetyl-D-glucosamine1-phosphate ⇌ PPi + UDP-N-acetylglucosamine | cytosol | 2.7.7.23 | - | -
rxn00297: UDP-N-acetyl-D-glucosamine 2-epimerase | UDP-N-acetylglucosamine ⇌ UDP-N-acetyl-D-mannosamine | cytosol | 5.1.3.14 | - | -
rxn01953 | H2O + UDP-N-acetyl-D-mannosamine → UDP + N-Acetyl-D-mannosamine | cytosol | 3.1.4.-, 5.1.3.14 | - | -
rxn00461: Phosphoenolpyruvate:UDP-N-acetyl-D-glucosamine | UDP-N-acetylglucosamine + Phosphoenolpyruvate ⇌ Phosphate + H+ + UDP-N-acetylglucosamine enolpyruvate | cytosol | 2.5.1.7 | - | -
rxn02284: UDP-N-acetylmuramate:NADP+ oxidoreductase | NADH + H+ + UDP-N-acetylglucosamine enolpyruvate → NAD + UDP-MurNAc | cytosol | 1.1.1.158 | - | -
rxn02285: UDP-N-acetylmuramate:NADP+ oxidoreductase | NADPH + H+ + UDP-N-acetylglucosamine enolpyruvate → NADP + UDP-MurNAc | cytosol | 1.1.1.158 | - | -
rxn04703 | H2O + 2 NAD + UDP-N-acetyl-D-galactosamine → 2 NADH + 3 H+ + UDP-N-acetyl-D-galactosaminuronic acid | cytosol | 1.1.1.- | - | -
rxn07474 | 2-Oxoglutarate + UDP-L-Ara4N → L-Glutamate + UDP-L-Ara4O | cytosol | 2.6.1.- | - | -
rxn08044: N-acetylmuramate 6-phosphate hydrolase | H2O + MurNAc 6-phosphate → D-Lactate + N-Acetyl-D-glucosamine 6-phosphate | cytosol | 4.2.1.126 | - | -